MapMan bin: Protein modification > phosphorylation > protein aspartate phosphatase superfamily > FCP phosphatase families > subcluster J phosphatase
Species: Triticum turgidum
Database: MapMan bin assignment (PLAZA 5.0)
Identifier: 18.4.26.1.8
Parent bin: Protein modification > phosphorylation > protein aspartate phosphatase superfamily > FCP phosphatase families

Genes assigned to this bin (2):
- TRITD3Av1G229430
- TRITD3Bv1G215430
